LNT-DEGRADATION in Corynebacterium pseudopelargi
Subsystem of Corynebacterium-Pseudopelargi (paromita98/RECONSTRUCTION-OF-GENOME-SCALE-METABOLIC-MODEL), a genome-scale metabolic model of Corynebacterium pseudopelargi. It holds 7 reactions and 2 genes.

- H2O [cytosol] + ATP [cytosol] + LACT [extracellular space] → Phosphate [cytosol] + H+ [cytosol] + ADP [cytosol] + LACT [cytosol]. ATP phosphohydrolase (disaccharide-importing) (EC 3.6.3.18), encoded by NZ_CP033898_1_1961603_1962733.
- H2O [cytosol] + ATP [cytosol] + Amylotriose [extracellular space] → Phosphate [cytosol] + H+ [cytosol] + ADP [cytosol] + Amylotriose [cytosol]. ATP phosphohydrolase (disaccharide-importing) (EC 7.5.2.1, 3.6.3.19), encoded by NZ_CP033898_1_1961603_1962733.
- H2O [cytosol] + ATP [cytosol] + Maltoheptaose [extracellular space] → Phosphate [cytosol] + H+ [cytosol] + ADP [cytosol] + Maltoheptaose [cytosol]. ATP phosphohydrolase (disaccharide-importing) (EC 3.6.3.18), encoded by NZ_CP033898_1_1961603_1962733.
- H2O [cytosol] + ATP [cytosol] + TRHL [extracellular space] → Phosphate [cytosol] + H+ [cytosol] + TRHL [cytosol] + ADP [cytosol]. ATP phosphohydrolase (disaccharide-importing) (EC 3.6.3.18), encoded by NZ_CP033898_1_1827746_1828639 or NZ_CP033898_1_1961603_1962733.
- H2O [cytosol] + ATP [cytosol] + Stachyose [extracellular space] → Phosphate [cytosol] + H+ [cytosol] + ADP [cytosol] + Stachyose [cytosol]. ATP phosphohydrolase (disaccharide-importing) (EC 3.6.3.18), encoded by NZ_CP033898_1_1961603_1962733.
- H2O [cytosol] + ATP [cytosol] + beta-Lactose [extracellular space] → Phosphate [cytosol] + H+ [cytosol] + ADP [cytosol] + beta-Lactose [cytosol]. ATP phosphohydrolase (lbeta-lactose importing) (EC 3.6.3.18, 7.5.2.2), encoded by NZ_CP033898_1_1961603_1962733.
- H2O [cytosol] + ATP [cytosol] + Lacto-N-biose [extracellular space] → Phosphate [cytosol] + H+ [cytosol] + ADP [cytosol] + Lacto-N-biose [cytosol]. Lacto-N-biose ABC transporter (EC 3.6.3.18, 7.5.2.2), encoded by NZ_CP033898_1_1961603_1962733.